Organism: Mycolicibacterium obuense. Proteins placed by automatic annotation (unreviewed entries).

Member: glutamate--cysteine ligase (EC 6.3.2.2). Genes: egtA (WN67_16025, A0A0M2K1A5)
  L-cysteine + L-glutamate + ATP = gamma-L-glutamyl-L-cysteine + ADP + phosphate + H(+) [RHEA:13285]
Member: L-histidine N(alpha)-methyltransferase (EC 2.1.1.44). Genes: egtD (WN67_16010, A0A0M2JVA0)
  L-histidine + 3 S-adenosyl-L-methionine = hercynine + 3 S-adenosyl-L-homocysteine + 3 H(+) [RHEA:38471]
Member: gamma-glutamyl hercynylcysteine S-oxide synthase (EC 1.14.99.50). Genes: egtB (WN67_16020, A0A0M2K1H5)
  gamma-L-glutamyl-L-cysteine + hercynine + O2 = gamma-L-glutamyl-hercynylcysteine S-oxide + H2O [RHEA:42672]
Member: gamma-glutamyl hercynylcysteine S-oxide hydrolase (EC 3.5.1.118). Genes: egtC (WN67_16015, A0A0M2K226)
  gamma-L-glutamyl-hercynylcysteine S-oxide + H2O = S-(hercyn-2-yl)-L-cysteine S-oxide + L-glutamate [RHEA:42684]
Member: hercynylcysteine S-oxide lyase (EC 4.4.1.36). Genes: egtE (WN67_16005, A0A0M2JWK0)
  S-(hercyn-2-yl)-L-cysteine S-oxide + AH2 + H(+) = ergothioneine + pyruvate + A + NH4(+) [RHEA:42688]

Pathway: ergothioneine biosynthesis (amino-acid biosynthesis) in Mycolicibacterium obuense.
